MapMan bin: Vesicle trafficking > post-Golgi trafficking > vesicle tethering > Golgin-mediated tethering > golgin (GC1)
Species: Hordeum vulgare
Database: MapMan bin assignment (PLAZA 5.0)
Identifier: 22.3.4.10.3
Parent bin: Vesicle trafficking > post-Golgi trafficking > vesicle tethering > Golgin-mediated tethering

Genes assigned to this bin (1):
- Horvu_MOREX_3H01G424900
